# Monobactam biosynthesis - Magnetospirillum gryphiswaldense MSR-1
KEGG pathway mgry00261
Organism: Magnetospirillum gryphiswaldense MSR-1 (Prokaryotes > Bacteria > Alphaproteobacteria > Magnetospirillum)
Derived from the reference map by orthology, which does not show that the pathway is active here.
Class: Metabolism > Biosynthesis of other secondary metabolites

[Reactions]
L-Aspartate => 4-Phospho-L-aspartate. ATP + L-Aspartate <=> ADP + 4-Phospho-L-aspartate (R00480, EC 2.7.2.4). Catalysed by aspartate kinase: lysC (MSR1_26060).
Sulfate => Adenylyl sulfate. ATP + Sulfate <=> Diphosphate + Adenylyl sulfate (R00529, EC 2.7.7.4). Catalysed by bifunctional enzyme CysN/CysC: cysNC (MSR1_17420); sulfate adenylyltransferase subunit 2: cysD (MSR1_17430).
Pyruvate + L-Aspartate 4-semialdehyde => (2S,4S)-4-Hydroxy-2,3,4,5-tetrahydrodipicolinate. L-Aspartate 4-semialdehyde + Pyruvate <=> (2S,4S)-4-Hydroxy-2,3,4,5-tetrahydrodipicolinate + H2O (R10147, EC 4.3.3.7). Catalysed by 4-hydroxy-tetrahydrodipicolinate synthase: dapA (MSR1_12340), yagE (MSR1_16460).
(2S,4S)-4-Hydroxy-2,3,4,5-tetrahydrodipicolinate => 2,3,4,5-Tetrahydrodipicolinate. 2,3,4,5-Tetrahydrodipicolinate + NAD+ + H2O <=> (2S,4S)-4-Hydroxy-2,3,4,5-tetrahydrodipicolinate + NADH + H+ (R04198, EC 1.17.1.8). Catalysed by 4-hydroxy-tetrahydrodipicolinate reductase: dapB (MSR1_34540).
(2S,4S)-4-Hydroxy-2,3,4,5-tetrahydrodipicolinate => 2,3,4,5-Tetrahydrodipicolinate. 2,3,4,5-Tetrahydrodipicolinate + NADP+ + H2O <=> (2S,4S)-4-Hydroxy-2,3,4,5-tetrahydrodipicolinate + NADPH + H+ (R04199, EC 1.17.1.8). Catalysed by 4-hydroxy-tetrahydrodipicolinate reductase: dapB.

[Other genes on the map]
asd (MSR1_39770): Aspartate-semialdehyde dehydrogenase [K00133; EC 1.2.1.11]
